A KEGG organism pathway
Organism: Aggregatimonas sangjinii (Prokaryotes > Bacteria > Bacteroidota > Aggregatimonas)
Projected from a reference pathway through KEGG orthologs, so not all of it need apply to this organism.

Reaction sequence 1 (genes listed for only part of it)
1) Palmitoyl-CoA => trans-Hexadec-2-enoyl-CoA. Palmitoyl-CoA + FAD <=> trans-Hexadec-2-enoyl-CoA + FADH2 (R01279, EC 1.3.3.6, 1.3.8.7). Catalysed by acyl-CoA oxidase: FGM00_14285; acyl-CoA dehydrogenase: FGM00_12435.
2) trans-Hexadec-2-enoyl-CoA <=> (S)-3-Hydroxyhexadecanoyl-CoA. Reaction R04738. No gene is listed for this step.
3) (S)-3-Hydroxyhexadecanoyl-CoA <=> 3-Oxopalmitoyl-CoA. (S)-3-Hydroxyhexadecanoyl-CoA + NAD+ <=> 3-Oxopalmitoyl-CoA + NADH + H+ (R04737, EC 1.1.1.35). Catalysed by 3-hydroxyacyl-CoA dehydrogenase: FGM00_09820.
4) 3-Oxopalmitoyl-CoA <=> Tetradecanoyl-CoA + Acetyl-CoA. Tetradecanoyl-CoA + Acetyl-CoA <=> CoA + 3-Oxopalmitoyl-CoA (R03991, EC 2.3.1.16). Catalysed by acetyl-CoA acyltransferase: FGM00_09825.
5) Tetradecanoyl-CoA => trans-Tetradec-2-enoyl-CoA. Tetradecanoyl-CoA + FAD <=> trans-Tetradec-2-enoyl-CoA + FADH2 (R03990, EC 1.3.3.6, 1.3.8.7). Catalysed by acyl-CoA oxidase: FGM00_14285; acyl-CoA dehydrogenase: FGM00_12435.
6) trans-Tetradec-2-enoyl-CoA <=> (S)-3-Hydroxytetradecanoyl-CoA. Reaction R04740. No gene is listed for this step.
7) (S)-3-Hydroxytetradecanoyl-CoA <=> 3-Oxotetradecanoyl-CoA. (S)-3-Hydroxytetradecanoyl-CoA + NAD+ <=> 3-Oxotetradecanoyl-CoA + NADH (R04739, EC 1.1.1.35). Catalysed by 3-hydroxyacyl-CoA dehydrogenase: FGM00_09820.
8) 3-Oxotetradecanoyl-CoA <=> Lauroyl-CoA + Acetyl-CoA. Lauroyl-CoA + Acetyl-CoA <=> CoA + 3-Oxotetradecanoyl-CoA (R03858, EC 2.3.1.16). Catalysed by acetyl-CoA acyltransferase: FGM00_09825.
9) Lauroyl-CoA => 2-trans-Dodecenoyl-CoA. Lauroyl-CoA + FAD <=> 2-trans-Dodecenoyl-CoA + FADH2 (R03857, EC 1.3.3.6, 1.3.8.7). Catalysed by acyl-CoA oxidase: FGM00_14285; acyl-CoA dehydrogenase: FGM00_12435.
10) 2-trans-Dodecenoyl-CoA <=> (S)-3-Hydroxydodecanoyl-CoA. Reaction R04170. No gene is listed for this step.
11) (S)-3-Hydroxydodecanoyl-CoA <=> 3-Oxododecanoyl-CoA. (S)-3-Hydroxydodecanoyl-CoA + NAD+ <=> 3-Oxododecanoyl-CoA + NADH + H+ (R04741, EC 1.1.1.35). Catalysed by 3-hydroxyacyl-CoA dehydrogenase: FGM00_09820.
12) 3-Oxododecanoyl-CoA <=> Decanoyl-CoA + Acetyl-CoA. Decanoyl-CoA + Acetyl-CoA <=> CoA + 3-Oxododecanoyl-CoA (R04742, EC 2.3.1.16). Catalysed by acetyl-CoA acyltransferase: FGM00_09825.
13) Decanoyl-CoA => trans-Dec-2-enoyl-CoA. Decanoyl-CoA + FAD <=> trans-Dec-2-enoyl-CoA + FADH2 (R04754, EC 1.3.3.6, 1.3.8.7). Catalysed by acyl-CoA oxidase: FGM00_14285; acyl-CoA dehydrogenase: FGM00_12435.
14) trans-Dec-2-enoyl-CoA <=> (S)-Hydroxydecanoyl-CoA. Reaction R04744. No gene is listed for this step.
15) (S)-Hydroxydecanoyl-CoA <=> 3-Oxodecanoyl-CoA. (S)-Hydroxydecanoyl-CoA + NAD+ <=> 3-Oxodecanoyl-CoA + NADH + H+ (R04743, EC 1.1.1.35). Catalysed by 3-hydroxyacyl-CoA dehydrogenase: FGM00_09820.
16) 3-Oxodecanoyl-CoA <=> Octanoyl-CoA + Acetyl-CoA. Octanoyl-CoA + Acetyl-CoA <=> CoA + 3-Oxodecanoyl-CoA (R03778, EC 2.3.1.16). Catalysed by acetyl-CoA acyltransferase: FGM00_09825.
17) Octanoyl-CoA => trans-Oct-2-enoyl-CoA. Octanoyl-CoA + FAD <=> trans-Oct-2-enoyl-CoA + FADH2 (R03777, EC 1.3.3.6, 1.3.8.7). Catalysed by acyl-CoA oxidase: FGM00_14285; acyl-CoA dehydrogenase: FGM00_12435.
18) trans-Oct-2-enoyl-CoA <=> (S)-3-Hydroxyoctanoyl-CoA. Reaction R04746. No gene is listed for this step.
19) (S)-3-Hydroxyoctanoyl-CoA <=> 3-Oxooctanoyl-CoA. (S)-3-Hydroxyoctanoyl-CoA + NAD+ <=> 3-Oxooctanoyl-CoA + NADH + H+ (R04745, EC 1.1.1.35). Catalysed by 3-hydroxyacyl-CoA dehydrogenase: FGM00_09820.
20) 3-Oxooctanoyl-CoA <=> Hexanoyl-CoA + Acetyl-CoA. Hexanoyl-CoA + Acetyl-CoA <=> CoA + 3-Oxooctanoyl-CoA (R04747, EC 2.3.1.16). Catalysed by acetyl-CoA acyltransferase: FGM00_09825.
21) Hexanoyl-CoA => trans-Hex-2-enoyl-CoA. Hexanoyl-CoA + FAD <=> trans-Hex-2-enoyl-CoA + FADH2 (R04751, EC 1.3.3.6, 1.3.8.7). Catalysed by acyl-CoA oxidase: FGM00_14285; acyl-CoA dehydrogenase: FGM00_12435.
22) trans-Hex-2-enoyl-CoA <=> (S)-Hydroxyhexanoyl-CoA. Reaction R04749. No gene is listed for this step.
23) (S)-Hydroxyhexanoyl-CoA <=> 3-Oxohexanoyl-CoA. (S)-Hydroxyhexanoyl-CoA + NAD+ <=> 3-Oxohexanoyl-CoA + NADH + H+ (R04748, EC 1.1.1.35). Catalysed by 3-hydroxyacyl-CoA dehydrogenase: FGM00_09820.
24) 3-Oxohexanoyl-CoA <=> Butanoyl-CoA + Acetyl-CoA. Acetyl-CoA + Butanoyl-CoA <=> CoA + 3-Oxohexanoyl-CoA (R01177, EC 2.3.1.16, 2.3.1.9). Catalysed by acetyl-CoA C-acetyltransferase: FGM00_04565; acetyl-CoA acyltransferase: FGM00_09825.
25) Butanoyl-CoA => Crotonoyl-CoA. Butanoyl-CoA + FAD <=> FADH2 + Crotonoyl-CoA (R01175, EC 1.3.3.6, 1.3.8.7). Catalysed by acyl-CoA oxidase: FGM00_14285; acyl-CoA dehydrogenase: FGM00_12435.
26) Crotonoyl-CoA <=> (S)-3-Hydroxybutanoyl-CoA. Reaction R03026. No gene is listed for this step.
27) (S)-3-Hydroxybutanoyl-CoA <=> Acetoacetyl-CoA. (S)-3-Hydroxybutanoyl-CoA + NAD+ <=> Acetoacetyl-CoA + NADH + H+ (R01975, EC 1.1.1.35). Catalysed by 3-hydroxyacyl-CoA dehydrogenase: FGM00_09820.
28) Acetoacetyl-CoA <=> Acetyl-CoA. 2 Acetyl-CoA <=> CoA + Acetoacetyl-CoA (R00238, EC 2.3.1.16, 2.3.1.9). Catalysed by acetyl-CoA C-acetyltransferase: FGM00_04565; acetyl-CoA acyltransferase: FGM00_09825.

Further reactions
* Hexadecanoic acid <=> Palmitoyl-CoA. ATP + Hexadecanoic acid + CoA <=> AMP + Palmitoyl-CoA + Diphosphate (R01280, EC 6.2.1.3). Catalysed by long-chain-fatty-acid---CoA ligase: FGM00_08400, FGM00_09780, FGM00_12390.
* Glutaryl-CoA => Crotonoyl-CoA. Glutaryl-CoA + FAD <=> FADH2 + Crotonoyl-CoA + CO2 (R02487, EC 1.3.8.6). Catalysed by glutaryl-CoA dehydrogenase: FGM00_15005.
* Fatty acid => omega-Hydroxy fatty acid. Fatty acid + Oxygen + 2 Reduced rubredoxin + 2 H+ <=> omega-Hydroxy fatty acid + 2 Oxidized rubredoxin + H2O (R01347, EC 1.14.15.3). Catalysed by alkane 1-monooxygenase: FGM00_17840.
* Reduced rubredoxin + Alkane => Primary alcohol + Oxidized rubredoxin. Alkane + 2 Reduced rubredoxin + Oxygen + 2 H+ <=> 2 Oxidized rubredoxin + Primary alcohol + H2O (R02281, EC 1.14.15.3). Catalysed by alkane 1-monooxygenase: FGM00_17840.

This pathway is Fatty acid degradation - Aggregatimonas sangjinii.
KEGG pathway asag00071
Class: Metabolism > Lipid metabolism

Modules complete in this genome
* beta-Oxidation, acyl-CoA synthesis (M00086)
